Pathway: Inositol phosphate metabolism - Burkholderia mallei NCTC 10247
KEGG pathway bmaz00562
Organism: Burkholderia mallei NCTC 10247 (Prokaryotes > Bacteria > Betaproteobacteria > Burkholderia)
Genes are placed on KEGG's reference pathway by orthology. The organism may not use every step.
Class: Metabolism > Carbohydrate metabolism

Reactions
1D-myo-Inositol 3-phosphate => myo-Inositol. 1D-myo-Inositol 3-phosphate + H2O <=> myo-Inositol + Orthophosphate (R01187, EC 3.1.3.25). Catalysed by myo-inositol-1(or 4)-monophosphatase: BM44_1702.
1-Phosphatidyl-D-myo-inositol => Inositol 1-phosphate. 1-Phosphatidyl-D-myo-inositol + H2O <=> Inositol 1-phosphate + 1,2-Diacyl-sn-glycerol (R03332, EC 3.1.4.3). Catalysed by phospholipase C: BM44_1448, BM44_2063, BM44_3581, BM44_4452, BM44_4804.
Inositol 1-phosphate => myo-Inositol. Inositol 1-phosphate + H2O <=> myo-Inositol + Orthophosphate (R01185, EC 3.1.3.25). Catalysed by myo-inositol-1(or 4)-monophosphatase: BM44_1702.
myo-Inositol <=> 2,4,6/3,5-Pentahydroxycyclohexanone. myo-Inositol + NAD+ <=> 2,4,6/3,5-Pentahydroxycyclohexanone + NADH + H+ (R01183, EC 1.1.1.18). Catalysed by myo-inositol 2-dehydrogenase / D-chiro-inositol 1-dehydrogenase: BM44_2330, BM44_2331.
2,4,6/3,5-Pentahydroxycyclohexanone <=> 3D-3,5/4-Trihydroxycyclohexane-1,2-dione. 2,4,6/3,5-Pentahydroxycyclohexanone <=> 3D-3,5/4-Trihydroxycyclohexane-1,2-dione + H2O (R02782, EC 4.2.1.44). Catalysed by inosose dehydratase: BM44_2338.
3D-3,5/4-Trihydroxycyclohexane-1,2-dione => 5-Deoxy-D-glucuronate. 3D-3,5/4-Trihydroxycyclohexane-1,2-dione + H2O <=> 5-Deoxy-D-glucuronate (R08603, EC 3.7.1.22). Catalysed by 3D-(3,5/4)-trihydroxycyclohexane-1,2-dione acylhydrolase (decyclizing): BM44_2337.
5-Deoxy-D-glucuronate <=> 2-Deoxy-5-keto-D-gluconic acid (R08503, EC 5.3.1.30). Catalysed by 5-deoxy-glucuronate isomerase: BM44_2339.
2-Deoxy-5-keto-D-gluconic acid => 2-Deoxy-5-keto-D-gluconic acid 6-phosphate. 2-Deoxy-5-keto-D-gluconic acid + ATP <=> 2-Deoxy-5-keto-D-gluconic acid 6-phosphate + ADP (R05661, EC 2.7.1.92). Catalysed by 5-dehydro-2-deoxygluconokinase: BM44_2336.
3-Oxopropanoate => Acetyl-CoA. 3-Oxopropanoate + CoA + NAD+ <=> Acetyl-CoA + CO2 + NADH + H+ (R00705, EC 1.2.1.18, 1.2.1.27). Catalysed by malonate-semialdehyde dehydrogenase (acetylating) / methylmalonate-semialdehyde dehydrogenase: mmsA (BM44_359), mmsA (BM44_4518).
3-Oxopropanoate => Acetyl-CoA. 3-Oxopropanoate + CoA + NADP+ <=> Acetyl-CoA + CO2 + NADPH + H+ (R00706, EC 1.2.1.18). Catalysed by malonate-semialdehyde dehydrogenase (acetylating) / methylmalonate-semialdehyde dehydrogenase: mmsA.
Glycerone phosphate => D-Glyceraldehyde 3-phosphate. D-Glyceraldehyde 3-phosphate <=> Glycerone phosphate (R01015, EC 5.3.1.1). Catalysed by triosephosphate isomerase (TIM): tpiA (BM44_2601).
myo-Inositol 4-phosphate => myo-Inositol. myo-Inositol 4-phosphate + H2O <=> myo-Inositol + Orthophosphate (R01186, EC 3.1.3.25). Catalysed by myo-inositol-1(or 4)-monophosphatase: BM44_1702.
1D-chiro-Inositol <=> 1-Keto-D-chiro-inositol. 1D-chiro-Inositol + NAD+ <=> 1-Keto-D-chiro-inositol + NADH + H+ (R09951, EC 1.1.1.369). Catalysed by myo-inositol 2-dehydrogenase / D-chiro-inositol 1-dehydrogenase: BM44_2330, BM44_2331.
